Organism: Penicillium subrubescens. Proteins placed by automatic annotation (unreviewed entries).

Other members. Genes: PENSUB_5975 (A0A1Q5U4I3), PENSUB_5387 (A0A1Q5UA02), PENSUB_2236 (A0A1Q5URH7)

Pathway: sphingolipid metabolism (lipid metabolism) in Penicillium subrubescens.
